Organism: Peromyscus maniculatus bairdii. Proteins placed by automatic annotation (unreviewed entries).

Member: purine-nucleoside phosphorylase (EC 2.4.2.1). Genes: ENSPEMG00000007850.2 (A0A8C8T8T5)
  inosine + phosphate = alpha-D-ribose 1-phosphate + hypoxanthine [RHEA:27646]
  guanosine + phosphate = alpha-D-ribose 1-phosphate + guanine [RHEA:13233]
  2'-deoxyinosine + phosphate = 2-deoxy-alpha-D-ribose 1-phosphate + hypoxanthine [RHEA:27750]
  2'-deoxyguanosine + phosphate = 2-deoxy-alpha-D-ribose 1-phosphate + guanine [RHEA:27738]

Pathway: purine nucleoside salvage (purine metabolism) in Peromyscus maniculatus bairdii.
